Adenosylcobalamin biosynthesis in Pedobacter frigiditerrae

Class: Cofactor biosynthesis. Proteins placed by automatic annotation (unreviewed entries).

Sub-pathway: adenosylcobalamin from cob(II)yrinate a,c-diamide
Step 2 of 7: corrinoid adenosyltransferase (EC 2.5.1.17). Genes: EZ428_13460 (A0A4R0MTD2)
  2 cob(II)yrinate a,c diamide + reduced [electron-transfer flavoprotein] + 2 ATP = 2 adenosylcob(III)yrinate a,c-diamide + 2 triphosphate + oxidized [electron-transfer flavoprotein] + 3 H(+) [RHEA:11528]
  2 cob(II)alamin + reduced [electron-transfer flavoprotein] + 2 ATP = 2 adenosylcob(III)alamin + 2 triphosphate + oxidized [electron-transfer flavoprotein] + 3 H(+) [RHEA:28671]
